# Solute transport > primary active transport > VHP PPase family > proton-translocating pyrophosphatase (VHP2)

Organism: Marchantia polymorpha
Source: MapMan bin assignment (PLAZA 5.0)

Genes assigned to this bin (1):
- Mapoly0177s0007

Identifier: 24.1.4.2
Parent bin: Solute transport > primary active transport > VHP PPase family
